Organism: Asparagus officinalis
Source: MapMan bin assignment (PLAZA 5.0)

Genes assigned to this bin (2):
- evm.TU.AsparagusV1_08.1481.V1.1
- evm.TU.AsparagusV1_07.3617.V1.1

MapMan bin: RNA processing > pre-mRNA splicing > U2-type-intron-specific major spliceosome > U1 small nuclear ribonucleoprotein particle (snRNP) > protein factor (U1C)
Identifier: 16.2.1.1.3
Parent bin: RNA processing > pre-mRNA splicing > U2-type-intron-specific major spliceosome > U1 small nuclear ribonucleoprotein particle (snRNP)
